Glycerol degradation via glycerol kinase pathway in Aspergillus ibericus CBS 121593

Class: Polyol metabolism. Proteins placed by automatic annotation (unreviewed entries).

Other members. Genes: BO80DRAFT_363585 (A0A395GQ18), BO80DRAFT_354978 (A0A395H3B7)
